A KEGG organism pathway
Organism: Haemophilus aegyptius (Prokaryotes > Bacteria > other Gammaproteobacteria > Haemophilus)
The steps and any description are KEGG's general ones. This genome's genes are matched to them by orthology.

[Genes]
  mfd (NCTC8502_01777): transcription-repair-coupling factor [K03723; EC 5.6.2.4]
  uvrA (NCTC8502_00977): ATPase and DNA damage recognition protein of nucleotide excision repair excinuclease UvrABC [K03701]
  uvrB (NCTC8502_01788): excinulease of nucleotide excision repair, DNA damage recognition component [K03702]
  uvrC (NCTC8502_01985): excinuclease UvrABC, endonuclease subunit [K03703]
  uvrD (NCTC8502_01314): DNA-dependent ATPase I and helicase II [K03657; EC 5.6.2.4]
  polA (NCTC8502_00149): fused DNA polymerase I 5'->3' exonuclease/3'->5' polymerase/3'->5' exonuclease [K02335; EC 2.7.7.7]
  ligA (NCTC8502_01234): DNA ligase, nad(+)-dependent [K01972; EC 6.5.1.2]

Name of this pathway: Nucleotide excision repair - Haemophilus aegyptius
KEGG pathway haeg03420
Class: Genetic Information Processing > Replication and repair

Nucleotide excision repair (NER) is a mechanism to recognize and repair bulky DNA damage caused by compounds, environmental carcinogens, and exposure to UV-light. In humans hereditary defects in the NER pathway are linked to at least three diseases: xeroderma pigmentosum (XP), Cockayne syndrome (CS), and trichothiodystrophy (TTD). The repair of damaged DNA involves at least 30 polypeptides within two different sub-pathways of NER known as transcription-coupled repair (TCR-NER) and global genome repair (GGR-NER). TCR refers to the expedited repair of lesions located in the actively transcribed strand of genes by RNA polymerase II (RNAP II). In GGR-NER the first step of damage recognition involves XPC-hHR23B complex together with XPE complex (in prokaryotes, uvrAB complex). The following steps of GGR-NER and TCR-NER are similar.

[Related pathways]
  RNA polymerase
